Organism: Lingula anatina. Proteins placed by automatic annotation (unreviewed entries).

Sub-pathway: protein N(6)-(lipoyl)lysine from octanoyl-[acyl-carrier-protein]
Step 1 of 2: lipoyl(octanoyl) transferase (EC 2.3.1.181). Genes: LOC112042124 (A0A2R2MNR5)
  octanoyl-[ACP] + L-lysyl-[protein] = N(6)-octanoyl-L-lysyl-[protein] + holo-[ACP] + H(+) [RHEA:17665]
Step 2 of 2: lipoyl synthase (EC 2.8.1.8). Genes: LOC106155733 (A0A1S3HJ64)
  [[Fe-S] cluster scaffold protein carrying a second [4Fe-4S](2+) cluster] + N(6)-octanoyl-L-lysyl-[protein] + 2 oxidized [2Fe-2S]-[ferredoxin] + 2 S-adenosyl-L-methionine + 4 H(+) = [[Fe-S] cluster scaffold protein] + N(6)-[(R)-dihydrolipoyl]-L-lysyl-[protein] + 4 Fe(3+) + 2 hydrogen sulfide + 2 5'-deoxyadenosine + 2 L-methionine + 2 reduced [2Fe-2S]-[ferredoxin] [RHEA:16585]

Pathway: protein lipoylation via endogenous pathway (protein modification) in Lingula anatina.
